Oxidoreductases: acting on a sulfur group of donors (EC 1.8) in the metabolic network rhea_PSEAE of Pseudomonas aeruginosa (strain ATCC 15692 / DSM 22644 / CIP 104116 / JCM 14847 / LMG 12228 / 1C / PRS 101 / PAO1)

- glutathione-disulfide reductase: NADP(+) + 2 glutathione <=> NADPH + H(+) + glutathione disulfide [generic compartment 1]. Genes: gor. EC 1.8.1.7
- peptide-methionine (S)-S-oxide reductase: [thioredoxin]-dithiol + L-methionyl-(S)-S-oxide-[protein] <=> [thioredoxin]-disulfide + L-methionyl-[protein] + H2O [generic compartment 1]. Genes: msrA. EC 1.8.4.11
- dihydrolipoyl dehydrogenase: N(6)-[(R)-lipoyl]-L-lysyl-[protein] + NADH <=> N(6)-[(R)-dihydrolipoyl]-L-lysyl-[protein] + NAD(+) [generic compartment 1]. Genes: lpdV or lpdG or lpd3. EC 1.8.1.4
- protein-disulfide reductase: [protein]-disulfide + NADH <=> [protein]-dithiol + NAD(+) [generic compartment 1]. Genes: dipZ or PA2478. EC 1.8.1.8
- protein-disulfide reductase: [protein]-disulfide + NADPH <=> [protein]-dithiol + NADP(+) [generic compartment 1]. Genes: dipZ or PA2478. EC 1.8.1.8
- peptide-methionine (S)-S-oxide reductase: [thioredoxin]-dithiol + L-methionine (S)-S-oxide <=> [thioredoxin]-disulfide + L-methionine + H2O [generic compartment 1]. Genes: msrA. EC 1.8.4.11
- adenylyl-sulfate reductase (thioredoxin): [thioredoxin]-dithiol + adenosine 5'-phosphosulfate <=> [thioredoxin]-disulfide + AMP + sulfite [generic compartment 1]. Genes: cysH. EC 1.8.4.10
- peptide-methionine (R)-S-oxide reductase: [thioredoxin]-dithiol + L-methionyl-(R)-S-oxide-[protein] <=> [thioredoxin]-disulfide + L-methionyl-[protein] + H2O [generic compartment 1]. Genes: PA2827. EC 1.8.4.12
